Na+-translocating Fd:NADH oxidoreductase in Sulfuriflexus mobilis aks1

Genome GCF_003967195.1 (Gammaproteobacteria); 6 of 6 orthologous groups present.

- RnfA, Na+-translocating ferredoxin:NAD+ oxidoreductase RNF, RnfA subunit (COG4657; EC 7.2.1.2): EL386_RS04585 (WP_172597763.1, 193 aa)
  2 reduced [2Fe-2S]-[ferredoxin] + Na(+)(in) + NAD(+) + H(+) = 2 oxidized [2Fe-2S]-[ferredoxin] + Na(+)(out) + NADH
- RnfB, Na+-translocating ferredoxin:NAD+ oxidoreductase RNF, RnfB subunit (COG2878; EC 7.2.1.2): EL386_RS04580 (WP_126453875.1, 184 aa)
  2 reduced [2Fe-2S]-[ferredoxin] + Na(+)(in) + NAD(+) + H(+) = 2 oxidized [2Fe-2S]-[ferredoxin] + Na(+)(out) + NADH
- RnfC, Na+-translocating ferredoxin:NAD+ oxidoreductase  RNF, RnfC subunit (COG4656; EC 7.2.1.2): EL386_RS04575 (WP_126453873.1, 551 aa)
  2 reduced [2Fe-2S]-[ferredoxin] + Na(+)(in) + NAD(+) + H(+) = 2 oxidized [2Fe-2S]-[ferredoxin] + Na(+)(out) + NADH
- RnfD, Na+-translocating ferredoxin:NAD+ oxidoreductase  RNF, RnfD subunit (COG4658; EC 7.2.1.2): EL386_RS04570 (WP_126453871.1, 341 aa)
  2 reduced [2Fe-2S]-[ferredoxin] + Na(+)(in) + NAD(+) + H(+) = 2 oxidized [2Fe-2S]-[ferredoxin] + Na(+)(out) + NADH
- RnfE, Na+-translocating ferredoxin:NAD+ oxidoreductase  RNF, RnfE subunit (COG4660; EC 7.2.1.2): EL386_RS04560 (WP_126453869.1, 229 aa)
  2 reduced [2Fe-2S]-[ferredoxin] + Na(+)(in) + NAD(+) + H(+) = 2 oxidized [2Fe-2S]-[ferredoxin] + Na(+)(out) + NADH
- RnfG, Na+-translocating ferredoxin:NAD+ oxidoreductase RNF, RnfG subunit (COG4659; EC 7.2.1.2): EL386_RS04565 (WP_172597615.1, 213 aa)
  2 reduced [2Fe-2S]-[ferredoxin] + Na(+)(in) + NAD(+) + H(+) = 2 oxidized [2Fe-2S]-[ferredoxin] + Na(+)(out) + NADH
